Organism: Kosakonia oryzendophytica. Proteins placed by automatic annotation (unreviewed entries).

Member: glutathione gamma-glutamate hydrolase (EC 3.4.19.13); gamma-glutamyltransferase (EC 2.3.2.2). Genes: GA0061071_106259 (A0A1C4C4U9)
  an S-substituted glutathione + H2O = an S-substituted L-cysteinylglycine + L-glutamate [RHEA:59468]
  glutathione + H2O = L-cysteinylglycine + L-glutamate [RHEA:28807]
  an N-terminal (5-L-glutamyl)-[peptide] + an alpha-amino acid = 5-L-glutamyl amino acid + an N-terminal L-alpha-aminoacyl-[peptide] [RHEA:23904]

Pathway: glutathione metabolism (sulfur metabolism) in Kosakonia oryzendophytica.
